NADPH regeneration

Organism: Dictyostelium discoideum
Source: Reactome R-DDI-389542; GO: NADPH regeneration (GO:0006740)

Inferred computationally, by protein orthology, from the curated human pathway; names of forms and residue numbers follow that pathway's proteins.

Part of: Metabolism of cofactors

References, PMID: 10521434, 21146583

Steps, following the curated links (steps without a link are placed after those that make their inputs):

Step 1: ACO1:4Fe-4S isomerises CIT to ISCIT
Equation: CIT => ISCIT
Takes place in: cytosol
Enzyme or catalyst: ACO1:4Fe-4S, aconitate hydratase activity (EC 4.2.1.3)
Where:
  CIT = citrate(3-)
  ISCIT = D-threo-isocitrate(3-)
  ACO1:4Fe-4S = complex of ACO1, 4Fe-4S
References, PMID: 16407072, 8041788, 1946430, 25550467
Follows, from another pathway: ACO1 binds 4Fe-4S (in Iron uptake and transport)
Leads to: step 3

Step 2: isocitrate + NADP+ => 2-oxoglutarate + CO2 + NADPH + H+
Equation: ISCIT + NADP+ => CO2 + 2OG + H+ + NADPH
Takes place in: peroxisomal matrix
Enzyme or catalyst: IDH1 dimer, isocitrate dehydrogenase (NADP+) activity (EC 1.1.1.42)
Where:
  2OG = 2-oxoglutarate(2-)
  IDH1 dimer = complex of 2 IDH1 (idhM)
References, PMID: 15173171, 10521434
Leads on, in another pathway, to: phytanoyl-CoA + 2-oxoglutarate + O2 => 2-hydroxyphytanoyl-CoA + succinate + CO2 (in Alpha-oxidation of phytanate)

Step 3: isocitrate + NADP+ => 2-oxoglutarate + CO2 + NADPH + H+
Equation: ISCIT + NADP+ => CO2 + NADPH + 2OG + H+
Takes place in: cytosol
Enzyme or catalyst: IDH1 dimer, isocitrate dehydrogenase (NADP+) activity (EC 1.1.1.42)
References, PMID: 11083877, 10521434, 15173171

Members (2): aco1, idhM